Organism: Lonicera japonica
Source: MapMan bin assignment (PLAZA 5.0)

Genes assigned to this bin (1):
- Lj3C1025G4

MapMan bin: Coenzyme metabolism > phylloquinone biosynthesis > multifunctional phylloquinone biosynthesis protein (PHYLLO)
Identifier: 7.14.3
Parent bin: Coenzyme metabolism > phylloquinone biosynthesis
